EMBL GEMs Arenimonas composti TR7 09 DSM 18010: Valine, leucine and isoleucine degradation
Organism: Arenimonas composti TR7 09 DSM 18010
5 reactions and 2 genes.
The model file names no subsystems; reactions are grouped by the subsystem or pathway that their identifiers have in BiGG, VMH, KEGG or MetaCyc, so a group may be only a fragment of its pathway.

1. 3-hydroxyacyl-CoA dehydratase (3-hydroxyisobutyryl-CoA) (mitochondria), EC 4.2.1.17
   H2O + 2-Methylprop-2-enoyl-CoA => (S)-3-Hydroxyisobutyryl-CoA  (cytosol)

2. 2 Methylprop 2 enoyl CoA  2 Methylbut 2 enoyl CoA, EC 4.2.1.17
   H2O + Trans-2-Methylbut-2-enoyl-CoA <=> (S)-3-Hydroxy-2-methylbutyryl-CoA  (cytosol)

3. 3 hydroxyacyl CoA dehydrogenase  2 Methylacetoacetyl CoA, EC 1.1.1.35
   NAD+ + (S)-3-Hydroxy-2-methylbutyryl-CoA <=> H+ + NADH + 2-Methyl-3-acetoacetyl-CoA  (cytosol)
   Genes: WP_026816088.1

4. 2-Methylacetyl-CoA thiolase, EC 2.3.1.9
   CoA + 2-Methyl-3-acetoacetyl-CoA => Acetyl-CoA + Propanoyl-CoA  (cytosol)
   Genes: WP_026816089.1

5. 2-oxoisovalerate dehydrogenase (acylating; 3-methyl-2-oxobutanoate), EC 1.2.1.25
   3-Methyl-2-oxobutanoate + CoA + NAD+ => CO2 + NADH + Isobutyryl-CoA  (cytosol)